MapMan bin: Carbohydrate metabolism > sucrose metabolism > degradation > invertase activities > cell wall acid beta-fructofuranosidase (CWIN)
Species: Spirodela polyrhiza
Database: MapMan bin assignment (MapMan store resource 545)
Identifier: 3.1.4.1.1
Parent bin: Carbohydrate metabolism > sucrose metabolism > degradation > invertase activities

Genes assigned to this bin (1):
- spipo9g0037600
